Organism: Brachybacterium muris UCD-AY4. Proteins placed by automatic annotation (unreviewed entries).

Other members. Genes: acpP (D641_0103720, A0A022KW82)

Pathway: fatty acid biosynthesis (lipid metabolism) in Brachybacterium muris UCD-AY4.
